A KEGG organism pathway
Organism: Ostrinia nubilalis (European corn borer) (Eukaryotes > Animals > Insects > Lepidoptera)
Projected from a reference pathway through KEGG orthologs, so not all of it need apply to this organism.

## Interactions and regulation (reference wiring, genes placed by orthology)
Key: -> activation, -| inhibition, => induced expression, =| repressed expression, --- binding, -+- dissociation, ..> indirect effect, -/- lost interaction, ... state change.
LanA group (LanA, LanB1, LanB2, 135073281 [LAMB1]) -> mys
vkg group (vkg, Col4a1, CPR146, 135076791 [COL2A]) -> mys
LanA group -> mys
vkg group -> mys
LanA group -> mys
Tsp -> mys
LanA group -> mys
Tsp -> mys
vkg group -> mys
vkg group -> mys
LanA group -> the complex of mys + mew
Tsp -> mys
Col4a1 group (vkg, Col4a1, CPR146, Tsp, LanA, LanB1, LanB2, 135076791 [COL2A], 135073281 [LAMB1]) -> the complex of mys + mew group (mew, 135072003 [ITGA9], 135072694 [ITGA9], 135072022 [ITGA8])
the complex of mys + mew group -> jbug/cher; rhea/135084050 [TLN]; Vinc; 135072116 [PXN]; Actn; 135080714 [FERMT2]; the complex of parvin + stck + Ilk; Fak; Src64B
135072116 [PXN] -> A2 group (A2, A1, 135074433 [ACTB_G1], 135074448 [ACTB_G1])
Vinc -> A2 group
rhea/135084050 [TLN] -> A2 group
jbug/cher -> A2 group
the complex of parvin + stck + Ilk -> A2 group
Actn -> A2 group
Src64B -> Pi3K21B/Pi3K92E
Pi3K21B/Pi3K92E -> Akt (indirect effect)
Akt -> TOR1/mTor (phosphorylation)
Fak -> Pi3K21B/Pi3K92E
Ilk -| sgg (phosphorylation)
Ilk -> Akt (phosphorylation)
sgg -| arm (phosphorylation)
arm -> cycD/135073322 [CCND3] (indirect effect)
Mtl/RhoL/135074681 [RAC1] -> A2 group (indirect effect)
Cdc42 -> A2 group (indirect effect)
135073522 [PDGFA] -> Egfr/Pvr

## Genes
135076791: collagen alpha-1(I) chain-like isoform X1 [K19719]
vkg (135087852): collagen alpha-2(IV) chain-like [K06237]
Col4a1 (135087853): collagen alpha-1(IV) chain [K06237]
CPR146 (135088658): collagen alpha-2(IV) chain-like isoform X1 [K06237]
LanA (135087096): laminin subunit alpha [K06240]
135073281: laminin subunit beta-1-like [K05636]
LanB1 (135073294): laminin subunit beta-1 [K05636]
LanB2 (135086707): laminin subunit gamma-1 [K05635]
mys (135071800): integrin beta-PS [K05719]
Tsp (135079853): cartilage oligomeric matrix protein [K04659]
mew (135075170): integrin alpha-PS1 isoform X1 [K06583]
135072003: integrin alpha-PS3-like [K06585]
135072694: integrin alpha-PS3-like [K06585]
135072022: integrin alpha-PS5-like [K06584]
jbug (135082818): filamin-A isoform X1 [K04437]
cher (135084232): filamin-A isoform X1 [K04437]
135084050: talin-1-like [K06271]
rhea (135084768): talin-2-like [K06271]
135072116: paxillin-like [K05760]
Vinc (135084052): vinculin [K05700]
Actn (135078037): alpha-actinin, sarcomeric isoform X1 [K05699]
135080714: unc-112-related protein-like [K17083]
parvin (135086936): beta-parvin [K06275]
Ilk (135077396): integrin-linked protein kinase [K06272; EC 2.7.11.1]
stck (135076847): LIM and senescent cell antigen-like-containing domain protein 1 isoform X1 [K23354]
135074433: actin, cytoplasmic A3a [K05692]
135074448: actin-5C [K05692]
A2 (135075370): actin, muscle-type A2 [K05692]
A1 (135083280): actin, muscle [K05692]
135074681: ras-related protein Rac1 [K04392]
Mtl (135076938): ras-related C3 botulinum toxin substrate 1 [K04392]
RhoL (135082970): ras-like GTP-binding protein RhoL [K04392]
Cdc42 (135086897): cdc42 homolog [K04393]
sgg (135078077): glycogen synthase kinase-3 beta isoform X1 [K03083; EC 2.7.11.26]
arm (135071727): armadillo segment polarity protein [K02105]
cycD (135073604): G1/S-specific cyclin-D2-like [K10151]
135073322: G1/S-specific cyclin-D3 [K10152]
Akt (135077947): RAC-beta serine/threonine-protein kinase isoform X1 [K04456; EC 2.7.11.1]
TOR1 (135078957): serine/threonine-protein kinase mTor-like [K07203; EC 2.7.11.1]
mTor (135078996): serine/threonine-protein kinase mTOR [K07203; EC 2.7.11.1]
Fak (135082908): focal adhesion kinase 1 [K05725; EC 2.7.10.2]
Src64B (135077428): tyrosine-protein kinase Src64B isoform X1 [K05704; EC 2.7.10.2]
Pi3K92E (135071685): phosphatidylinositol 4,5-bisphosphate 3-kinase catalytic subunit delta isoform [K00922; EC 2.7.1.153]
Pi3K21B (135072614): phosphatidylinositol 3-kinase regulatory subunit gamma [K02649]
135073522: uncharacterized protein LOC135073522 isoform X1 [K04359]
Egfr (135086547): epidermal growth factor receptor-like isoform X1 [K04361; EC 2.7.10.1]
Pvr (135073197): vascular endothelial growth factor receptor 1 isoform X1 [K05096; EC 2.7.10.1]

This pathway is Integrin signaling - Ostrinia nubilalis (European corn borer).
KEGG pathway onu04518
